Organism: Photobacterium damselae subsp. damselae CIP 102761. Proteins placed by automatic annotation (unreviewed entries).

Sub-pathway: dUMP from dCTP (dUTP route)
Step 2 of 2: dUTP diphosphatase (EC 3.6.1.23). Genes: dut (VDA_003342, D0Z1C8)
  dUTP + H2O = dUMP + diphosphate + H(+) [RHEA:10248]

Pathway: dUMP biosynthesis (pyrimidine metabolism) in Photobacterium damselae subsp. damselae CIP 102761.
